Regulon: Thhalv10008115m.g targets
Species: Eutrema salsugineum
Database: PlantRegMap
Method: promoter motif matches that lie in conserved elements or pass the FunTFBS conservation filter

Targets with a functional binding site (FunTFBS) (32):
Thhalv10028543m.g Thhalv10019953m.g Thhalv10027662m.g Thhalv10002143m.g Thhalv10024511m.g Thhalv10027886m.g Thhalv10009496m.g Thhalv10013624m.g Thhalv10018195m.g Thhalv10007176m.g Thhalv10016391m.g Thhalv10011349m.g Thhalv10007234m.g Thhalv10025197m.g Thhalv10015662m.g Thhalv10021061m.g Thhalv10014225m.g Thhalv10003724m.g Thhalv10018408m.g Thhalv10018393m.g Thhalv10022676m.g Thhalv10018502m.g Thhalv10014387m.g Thhalv10020210m.g Thhalv10023600m.g
Thhalv10022917m.g Thhalv10004434m.g Thhalv10001032m.g Thhalv10007095m.g Thhalv10027797m.g Thhalv10003237m.g Thhalv10002334m.g

Targets with a motif in a conserved element (206):
Thhalv10003854m.g, Thhalv10024865m.g, Thhalv10026407m.g, Thhalv10003869m.g, Thhalv10011482m.g, Thhalv10029256m.g, Thhalv10014960m.g, Thhalv10021225m.g, Thhalv10025611m.g, Thhalv10009687m.g, Thhalv10000497m.g, Thhalv10027974m.g, Thhalv10008892m.g, Thhalv10014104m.g, Thhalv10029128m.g, Thhalv10026209m.g, Thhalv10018089m.g, Thhalv10012680m.g, Thhalv10008529m.g, Thhalv10011980m.g, Thhalv10001584m.g, Thhalv10027986m.g, Thhalv10015074m.g, Thhalv10016262m.g, Thhalv10020214m.g,
Thhalv10010028m.g, Thhalv10011609m.g, Thhalv10021977m.g, Thhalv10015206m.g, Thhalv10026724m.g, Thhalv10017530m.g, Thhalv10001370m.g, Thhalv10029270m.g, Thhalv10026024m.g, Thhalv10001808m.g, Thhalv10027185m.g, Thhalv10022142m.g, Thhalv10004246m.g, Thhalv10020865m.g, Thhalv10003405m.g, Thhalv10015156m.g, Thhalv10026077m.g, Thhalv10005496m.g, Thhalv10021083m.g, Thhalv10016131m.g, Thhalv10024185m.g, Thhalv10019559m.g, Thhalv10023236m.g, Thhalv10000039m.g, Thhalv10006177m.g,
Thhalv10010542m.g, Thhalv10015692m.g, Thhalv10022178m.g, Thhalv10011302m.g, Thhalv10022130m.g, Thhalv10028228m.g, Thhalv10026227m.g, Thhalv10001007m.g, Thhalv10021859m.g, Thhalv10027159m.g, Thhalv10012678m.g, Thhalv10020013m.g, Thhalv10001391m.g, Thhalv10012826m.g, Thhalv10007784m.g, Thhalv10018852m.g, Thhalv10018684m.g, Thhalv10014812m.g, Thhalv10014884m.g, Thhalv10007736m.g, Thhalv10014811m.g, Thhalv10021417m.g, Thhalv10006514m.g, Thhalv10002904m.g, Thhalv10022488m.g,
Thhalv10021986m.g, Thhalv10000332m.g, Thhalv10007187m.g, Thhalv10027216m.g, Thhalv10020520m.g, Thhalv10024702m.g, Thhalv10013637m.g, Thhalv10006565m.g, Thhalv10003173m.g, Thhalv10003153m.g, Thhalv10003939m.g, Thhalv10023090m.g, Thhalv10016270m.g, Thhalv10013202m.g, Thhalv10025083m.g, Thhalv10008563m.g, Thhalv10008914m.g, Thhalv10022313m.g, Thhalv10021547m.g, Thhalv10000840m.g, Thhalv10029380m.g, Thhalv10015160m.g, Thhalv10004469m.g, Thhalv10025057m.g, Thhalv10026866m.g,
Thhalv10018216m.g, Thhalv10024627m.g, Thhalv10014987m.g, Thhalv10010100m.g, Thhalv10019483m.g, Thhalv10003051m.g, Thhalv10024381m.g, Thhalv10027070m.g, Thhalv10013558m.g, Thhalv10021019m.g, Thhalv10025593m.g, Thhalv10028384m.g, Thhalv10022290m.g, Thhalv10010294m.g, Thhalv10023624m.g, Thhalv10011214m.g, Thhalv10008983m.g, Thhalv10007077m.g, Thhalv10022886m.g, Thhalv10028646m.g, Thhalv10024691m.g, Thhalv10012834m.g, Thhalv10007198m.g, Thhalv10019285m.g, Thhalv10008800m.g,
Thhalv10013434m.g, Thhalv10015885m.g, Thhalv10021013m.g, Thhalv10010430m.g, Thhalv10005897m.g, Thhalv10000733m.g, Thhalv10013026m.g, Thhalv10023898m.g, Thhalv10014719m.g, Thhalv10011607m.g, Thhalv10005226m.g, Thhalv10022374m.g, Thhalv10013565m.g, Thhalv10016030m.g, Thhalv10026757m.g, Thhalv10029420m.g, Thhalv10001227m.g, Thhalv10021599m.g, Thhalv10008131m.g, Thhalv10001543m.g, Thhalv10006813m.g, Thhalv10024656m.g, Thhalv10003866m.g, Thhalv10022673m.g, Thhalv10005720m.g,
Thhalv10015756m.g, Thhalv10023888m.g, Thhalv10024864m.g, Thhalv10020187m.g, Thhalv10006527m.g, Thhalv10002988m.g, Thhalv10007884m.g, Thhalv10009585m.g, Thhalv10013923m.g, Thhalv10004010m.g, Thhalv10021044m.g, Thhalv10023397m.g, Thhalv10024884m.g, Thhalv10016532m.g, Thhalv10014564m.g, Thhalv10013765m.g, Thhalv10008534m.g, Thhalv10019128m.g, Thhalv10019941m.g, Thhalv10022124m.g, Thhalv10012473m.g, Thhalv10021288m.g, Thhalv10004711m.g, Thhalv10012158m.g, Thhalv10010154m.g,
Thhalv10021509m.g, Thhalv10013804m.g, Thhalv10024336m.g, Thhalv10022105m.g, Thhalv10001832m.g, Thhalv10018336m.g, Thhalv10013203m.g, Thhalv10015370m.g, Thhalv10006531m.g, Thhalv10004109m.g, Thhalv10018309m.g, Thhalv10022408m.g, Thhalv10012465m.g, Thhalv10000568m.g, Thhalv10009266m.g, Thhalv10005610m.g, Thhalv10000960m.g, Thhalv10015858m.g, Thhalv10025798m.g, Thhalv10008669m.g, Thhalv10015333m.g, Thhalv10021007m.g, Thhalv10006718m.g, Thhalv10002424m.g, Thhalv10024194m.g,
Thhalv10025620m.g, Thhalv10001454m.g, Thhalv10017090m.g, Thhalv10023549m.g, Thhalv10005658m.g, Thhalv10003803m.g
